A KEGG organism pathway
Organism: Pectobacterium araliae (Prokaryotes > Bacteria > Enterobacteria > Pectobacterium)
Derived from the reference map by orthology, which does not show that the pathway is active here.
Only part of this genome's gene assignments is listed here.

[Reactions]
- Benzoyl phosphate => Benzoate. Benzoyl phosphate + H2O <=> Benzoate + Orthophosphate (R01421, EC 3.6.1.7). Catalysed by acylphosphatase: yccX (PEC302110_14890).

The pathway described above: Aminobenzoate degradation - Pectobacterium araliae
KEGG pathway parl00627
Class: Metabolism > Xenobiotics biodegradation and metabolism
